Organism: Paenibacillus beijingensis. Proteins placed by automatic annotation (unreviewed entries).

Other members. Genes: efp (VN24_25330, A0A0D5NQL3)

Pathway: polypeptide chain elongation (protein biosynthesis) in Paenibacillus beijingensis.
